EMBL GEMs Aneurinibacillus migulanus DSM 2895: Pentose phosphate pathway
Organism: Aneurinibacillus migulanus DSM 2895
11 reactions and 13 genes.
The model file names no subsystems; reactions are grouped by the subsystem or pathway that their identifiers have in BiGG, VMH, KEGG or MetaCyc, so a group may be only a fragment of its pathway.

1. 6-phosphogluconate dehydratase (EDD), EC 4.2.1.12
   6-Phospho-D-gluconate => 2-Dehydro-3-deoxy-D-gluconate 6-phosphate + H2O  (cytosol)
   Genes: WP_080787732.1

2. 2-dehydro-3-deoxy-phosphogluconate aldolase (EDA), EC 4.1.2.55
   2-Dehydro-3-deoxy-D-gluconate 6-phosphate => Glyceraldehyde 3-phosphate + Pyruvate  (cytosol)
   Genes: AF333_RS17155 [WP_043064633_1]

3. Transaldolase (TALA), EC 2.2.1.2
   Glyceraldehyde 3-phosphate + Sedoheptulose 7-phosphate <=> D-Erythrose 4-phosphate + D-Fructose 6-phosphate  (cytosol)
   Genes: fsa [WP_043067530_1]

4. Sedoheptulose 1,7-bisphosphate D-glyceraldehyde-3-phosphate-lyase (FBA3), EC 4.1.2.13
   Sedoheptulose 1,7-bisphosphate <=> Dihydroxyacetone phosphate + D-Erythrose 4-phosphate  (cytosol)
   Genes: AF333_RS21815 [WP_043067005_1]

5. Transketolase (TKT2), EC 2.2.1.1
   D-Erythrose 4-phosphate + D-Xylulose 5-phosphate <=> D-Fructose 6-phosphate + Glyceraldehyde 3-phosphate  (cytosol)
   Genes: tkt [WP_043064057_1] or (AF333_RS03190 [WP_043067686_1] and AF333_RS03195 [WP_043067687_1])

6. Transketolase (TKT1), EC 2.2.1.1
   Alpha-D-Ribose 5-phosphate + D-Xylulose 5-phosphate <=> Glyceraldehyde 3-phosphate + Sedoheptulose 7-phosphate  (cytosol)
   Genes: tkt [WP_043064057_1] or (AF333_RS03190 [WP_043067686_1] and AF333_RS03195 [WP_043067687_1])

7. Glucose 6-phosphate dehydrogenase (G6PDH2r), EC 1.1.1.49
   D-Glucose 6-phosphate + NADP+ <=> 6-phospho-D-glucono-1,5-lactone + H+ + NADPH  (cytosol)
   Genes: WP_043063699.1 or WP_080787807.1

8. Glucose 6 phosphate isomerase (G6PI), EC 5.3.1.9
   D-Glucose 6-phosphate <=> Beta D glucose 6 phosphate  (cytosol)
   Genes: AF333_RS21380 [WP_043066853_1]

9. Phosphogluconate dehydrogenase (GND), EC 1.1.1.44
   6-Phospho-D-gluconate + NADP+ => CO2 + NADPH + D-Ribulose 5-phosphate  (cytosol)
   Genes: gnd [WP_043066384_1]

10. Ribulose 5-phosphate 3-epimerase (RPE), EC 5.1.3.1
   D-Ribulose 5-phosphate <=> D-Xylulose 5-phosphate  (cytosol)
   Genes: rpe [WP_043066030_1]

11. Ribose-5-phosphate isomerase (RPI), EC 5.3.1.6
   Alpha-D-Ribose 5-phosphate <=> D-Ribulose 5-phosphate  (cytosol)
   Genes: rpiB [WP_043067549_1]